A KEGG organism pathway
Organism: Caminibacter mediatlanticus (Prokaryotes > Bacteria > Campylobacterota > Caminibacter)
The steps and any description are KEGG's general ones. This genome's genes are matched to them by orthology.

## Reactions
* O-Phospho-4-hydroxy-L-threonine => 2-Amino-3-oxo-4-phosphonooxybutyrate. O-Phospho-4-hydroxy-L-threonine + NAD+ <=> 2-Amino-3-oxo-4-phosphonooxybutyrate + NADH + H+ (R05681, EC 1.1.1.262). Catalysed by 4-hydroxythreonine-4-phosphate dehydrogenase: FE773_05210.
* 2-Amino-3-oxo-4-phosphonooxybutyrate => 3-Amino-2-oxopropyl phosphate. 2-Amino-3-oxo-4-phosphonooxybutyrate <=> 3-Amino-2-oxopropyl phosphate + CO2 (R07406, EC 1.1.1.262). Catalysed by 4-hydroxythreonine-4-phosphate dehydrogenase: FE773_05210.
* 3-Amino-2-oxopropyl phosphate => Pyridoxine phosphate. 3-Amino-2-oxopropyl phosphate + 1-Deoxy-D-xylulose 5-phosphate <=> Pyridoxine phosphate + Orthophosphate + 2 H2O (R05838, EC 2.6.99.2). Catalysed by pyridoxine 5-phosphate synthase: FE773_05295.
* O-Phospho-4-hydroxy-L-threonine => 4-Hydroxy-L-threonine. O-Phospho-4-hydroxy-L-threonine + H2O <=> 4-Hydroxy-L-threonine + Orthophosphate (R05086, EC 4.2.3.1). Catalysed by threonine synthase: FE773_03310.

This pathway is Vitamin B6 metabolism - Caminibacter mediatlanticus.
KEGG pathway cmed00750
Class: Metabolism > Metabolism of cofactors and vitamins
